MapMan bin: Protein modification > phosphorylation > TKL protein kinase superfamily > RLCK-IX receptor-like protein kinase families > receptor-like protein kinase (RLCK-IXb)
Species: Arabidopsis thaliana
Database: MapMan bin assignment (PLAZA 5.0)
Identifier: 18.4.1.39.2
Parent bin: Protein modification > phosphorylation > TKL protein kinase superfamily > RLCK-IX receptor-like protein kinase families

Genes assigned to this bin (21):
- AT1G16760 (kinase with adenine nucleotide alpha hydrolases-like domain-containing protein)
- AT1G17540 (kinase with adenine nucleotide alpha hydrolases-like domain-containing protein)
- AT1G72760 (Protein kinase superfamily protein)
- AT1G78940 (kinase with adenine nucleotide alpha hydrolases-like domain-containing protein)
- AT2G07020 (kinase with adenine nucleotide alpha hydrolases-like domain-containing protein)
- AT2G19410 (U-box domain-containing protein kinase family protein)
- AT2G24370 (kinase with adenine nucleotide alpha hydrolases-like domain-containing protein)
- AT2G45910 (U-box domain-containing protein kinase family protein)
- AT3G20200 (kinase with adenine nucleotide alpha hydrolases-like domain-containing protein)
- AT3G49060 (U-box domain-containing protein kinase family protein)
- AT4G25160 (U-box domain-containing protein kinase family protein)
- AT4G31230 (kinase with adenine nucleotide alpha hydrolases-like domain-containing protein)
- AT5G12000 (kinase with adenine nucleotide alpha hydrolases-like domain-containing protein)
- AT5G20310 (Adenine nucleotide alpha hydrolases-like superfamily protein)
- AT5G26150 (protein kinase family protein)
- AT5G35380 (kinase with adenine nucleotide alpha hydrolases-like domain-containing protein)
- AT5G51270 (U-box domain-containing protein kinase family protein)
- AT5G57035 (U-box domain-containing protein kinase family protein)
- AT5G61550 (U-box domain-containing protein kinase family protein)
- AT5G61560 (U-box domain-containing protein kinase family protein)
- AT5G65500 (U-box domain-containing protein kinase family protein)
